Organism: Lonicera japonica
Source: MapMan bin assignment (PLAZA 5.0)

Genes assigned to this bin (12):
Lj1A753G57, Lj1C862G16, Lj2A1110T52, Lj4A162T70, Lj5A421T57, Lj5A430G22, Lj6A269G32, Lj6A799G82, Lj8C165G16, Lj9A141T45, Lj9A455T52, Lju470A12T59

MapMan bin: Cytoskeleton organisation > microfilament network > actin polymerisation > formin actin filament elongation factor activities > group-I formin
Identifier: 20.2.2.6.1
Parent bin: Cytoskeleton organisation > microfilament network > actin polymerisation > formin actin filament elongation factor activities
